AMP biosynthesis via salvage pathway in Slackia equolifaciens

Class: Purine metabolism. Proteins placed by automatic annotation (unreviewed entries).

Sub-pathway: AMP from ADP
Step 1 of 1: adenylate kinase (EC 2.7.4.3). Genes: adk (DMP06_02665, A0A3N0B3T7)
  AMP + ATP = 2 ADP [RHEA:12973]

Sub-pathway: AMP from adenine
Step 1 of 1: adenine phosphoribosyltransferase (EC 2.4.2.7). Genes: apt (DMP06_04875, A0A3N0B0L4)
  AMP + diphosphate = 5-phospho-alpha-D-ribose 1-diphosphate + adenine [RHEA:16609]
